Lysine biosynthesis - Leucobacter tenebrionis
KEGG pathway ltn00300
Organism: Leucobacter tenebrionis (Prokaryotes > Bacteria > Actinomycetota > Leucobacter)
Genes are placed on KEGG's reference pathway by orthology. The organism may not use every step.
Class: Metabolism > Amino acid metabolism

## Lysine biosynthesis, succinyl-DAP pathway, aspartate => lysine (module M00016, complete in this genome)
1. L-Aspartate => 4-Phospho-L-aspartate. ATP + L-Aspartate <=> ADP + 4-Phospho-L-aspartate (R00480, EC 2.7.2.4). Catalysed by aspartate kinase: KVY00_06340.
2. 4-Phospho-L-aspartate => L-Aspartate 4-semialdehyde. L-Aspartate 4-semialdehyde + Orthophosphate + NADP+ <=> 4-Phospho-L-aspartate + NADPH + H+ (R02291, EC 1.2.1.11). Catalysed by aspartate-semialdehyde dehydrogenase: KVY00_06335.
3. L-Aspartate 4-semialdehyde => (2S,4S)-4-Hydroxy-2,3,4,5-tetrahydrodipicolinate. L-Aspartate 4-semialdehyde + Pyruvate <=> (2S,4S)-4-Hydroxy-2,3,4,5-tetrahydrodipicolinate + H2O (R10147, EC 4.3.3.7). Catalysed by 4-hydroxy-tetrahydrodipicolinate synthase: KVY00_02395, dapA (KVY00_03865).
4. (2S,4S)-4-Hydroxy-2,3,4,5-tetrahydrodipicolinate => 2,3,4,5-Tetrahydrodipicolinate. 2,3,4,5-Tetrahydrodipicolinate + NAD+ + H2O <=> (2S,4S)-4-Hydroxy-2,3,4,5-tetrahydrodipicolinate + NADH + H+ (R04198, EC 1.17.1.8). Catalysed by 4-hydroxy-tetrahydrodipicolinate reductase: dapB (KVY00_03890). Alternatively: 2,3,4,5-Tetrahydrodipicolinate + NADP+ + H2O <=> (2S,4S)-4-Hydroxy-2,3,4,5-tetrahydrodipicolinate + NADPH + H+ (R04199, EC 1.17.1.8). Catalysed by 4-hydroxy-tetrahydrodipicolinate reductase: dapB.
5. 2,3,4,5-Tetrahydrodipicolinate => N-Succinyl-2-L-amino-6-oxoheptanedioate. Succinyl-CoA + 2,3,4,5-Tetrahydrodipicolinate + H2O <=> CoA + N-Succinyl-2-L-amino-6-oxoheptanedioate (R04365, EC 2.3.1.117). Catalysed by 2,3,4,5-tetrahydropyridine-2,6-dicarboxylate N-succinyltransferase: dapD (KVY00_03455).
6. N-Succinyl-2-L-amino-6-oxoheptanedioate <=> N-Succinyl-LL-2,6-diaminoheptanedioate. N-Succinyl-LL-2,6-diaminoheptanedioate + 2-Oxoglutarate <=> N-Succinyl-2-L-amino-6-oxoheptanedioate + L-Glutamate (R04475, EC 2.6.1.17). Catalysed by N-succinyldiaminopimelate aminotransferase: KVY00_07130.
7. N-Succinyl-LL-2,6-diaminoheptanedioate => LL-2,6-Diaminoheptanedioate. N-Succinyl-LL-2,6-diaminoheptanedioate + H2O <=> Succinate + LL-2,6-Diaminoheptanedioate (R02734, EC 3.5.1.18). Catalysed by succinyl-diaminopimelate desuccinylase: dapE (KVY00_03450), KVY00_06650.
8. LL-2,6-Diaminoheptanedioate <=> meso-2,6-Diaminoheptanedioate (R02735, EC 5.1.1.7). Catalysed by diaminopimelate epimerase: dapF (KVY00_03780).
9. meso-2,6-Diaminoheptanedioate => L-Lysine. meso-2,6-Diaminoheptanedioate <=> L-Lysine + CO2 (R00451, EC 4.1.1.20). Catalysed by diaminopimelate decarboxylase: lysA (KVY00_07315), lysA (KVY00_13595).

## Further reactions
meso-2,6-Diaminoheptanedioate => UDP-N-acetylmuramoyl-L-alanyl-gamma-D-glutamyl-meso-2,6-diaminopimelate. ATP + UDP-N-acetylmuramoyl-L-alanyl-D-glutamate + meso-2,6-Diaminoheptanedioate <=> ADP + Orthophosphate + UDP-N-acetylmuramoyl-L-alanyl-gamma-D-glutamyl-meso-2,6-diaminopimelate (R02788, EC 6.3.2.13). Catalysed by UDP-N-acetylmuramoyl-L-alanyl-D-glutamate--2,6-diaminopimelate ligase: KVY00_15240.
UDP-N-acetylmuramoyl-L-alanyl-gamma-D-glutamyl-meso-2,6-diaminopimelate => UDP-N-acetylmuramoyl-L-alanyl-D-glutamyl-6-carboxy-L-lysyl-D-alanyl-D-alanine. ATP + UDP-N-acetylmuramoyl-L-alanyl-gamma-D-glutamyl-meso-2,6-diaminopimelate + D-Alanyl-D-alanine <=> ADP + Orthophosphate + UDP-N-acetylmuramoyl-L-alanyl-D-glutamyl-6-carboxy-L-lysyl-D-alanyl-D-alanine (R04617, EC 6.3.2.10). Catalysed by UDP-N-acetylmuramoyl-tripeptide--D-alanyl-D-alanine ligase: KVY00_06800, KVY00_06805, KVY00_15245.
L-Homoserine <=> L-Aspartate 4-semialdehyde. L-Homoserine + NAD+ <=> L-Aspartate 4-semialdehyde + NADH + H+ (R01773, EC 1.1.1.3). Catalysed by homoserine dehydrogenase: KVY00_13600.
L-Homoserine <=> L-Aspartate 4-semialdehyde. L-Homoserine + NADP+ <=> L-Aspartate 4-semialdehyde + NADPH + H+ (R01775, EC 1.1.1.3). Catalysed by homoserine dehydrogenase: KVY00_13600.

## Modules complete in this genome
Lysine biosynthesis, succinyl-DAP pathway, aspartate => lysine (M00016)
